Organism: Panicum virgatum
Source: PlantRegMap
Method: promoter motif matches that lie in conserved elements or pass the FunTFBS conservation filter

Targets with a functional binding site (FunTFBS) (52):
Pavir.1KG289700 Pavir.1KG537800 Pavir.1NG146100 Pavir.1NG159500 Pavir.1NG248800 Pavir.1NG250100 Pavir.1NG275100 Pavir.2KG112400 Pavir.2KG393600 Pavir.2KG478900 Pavir.2KG510200 Pavir.2KG573900 Pavir.2NG360800 Pavir.2NG551800 Pavir.2NG571000 Pavir.2NG623200 Pavir.3KG368800 Pavir.3KG407000 Pavir.3NG036500 Pavir.3NG298500 Pavir.4KG137800 Pavir.4KG381400 Pavir.4NG142400 Pavir.4NG210200 Pavir.5KG300000
Pavir.5KG487500 Pavir.5KG492600 Pavir.5NG303100 Pavir.6KG365200 Pavir.7NG047700 Pavir.7NG270500 Pavir.7NG417800 Pavir.8KG148000 Pavir.8NG055600 Pavir.8NG115500 Pavir.8NG176200 Pavir.8NG221500 Pavir.9KG129100 Pavir.9KG235200 Pavir.9KG269300 Pavir.9KG321300 Pavir.9KG492200 Pavir.9NG247200 Pavir.9NG633300 Pavir.9NG706300 Pavir.9NG753100 Pavir.9NG776800 Pavir.J054800 Pavir.J159900 Pavir.J398300
Pavir.J479000 Pavir.J613000

Targets with a motif in a conserved element (254):
Pavir.6KG096000, Pavir.6NG326200, Pavir.4KG106200, Pavir.4KG021300, Pavir.3NG243300, Pavir.2NG460900, Pavir.7KG074900, Pavir.5NG517900, Pavir.9NG703400, Pavir.4NG247800, Pavir.4NG200400, Pavir.1KG122100, Pavir.4KG258300, Pavir.1KG103800, Pavir.7KG299100, Pavir.9NG780600, Pavir.1KG371500, Pavir.9NG401700, Pavir.9NG778900, Pavir.2NG273700, Pavir.J634700, Pavir.4NG102300, Pavir.1NG030100, Pavir.3NG173500, Pavir.3KG524300,
Pavir.9KG010500, Pavir.9KG609300, Pavir.7KG168700, Pavir.5NG254800, Pavir.6NG007200, Pavir.4NG073000, Pavir.5NG354100, Pavir.2NG278000, Pavir.9KG038400, Pavir.9KG548200, Pavir.3KG226500, Pavir.6NG173000, Pavir.5NG450900, Pavir.8KG276200, Pavir.3KG277600, Pavir.J224800, Pavir.7KG175800, Pavir.1NG340000, Pavir.7KG346200, Pavir.5KG630600, Pavir.2NG304500, Pavir.9NG651600, Pavir.6KG189500, Pavir.9NG202600, Pavir.2KG508700,
Pavir.5NG442300, Pavir.5KG110500, Pavir.3NG024700, Pavir.9KG416700, Pavir.9KG599500, Pavir.8NG308300, Pavir.J322800, Pavir.5KG261600, Pavir.7KG300800, Pavir.5KG484200, Pavir.2KG464700, Pavir.4NG001800, Pavir.7NG003300, Pavir.9NG492500, Pavir.2NG246600, Pavir.9KG077900, Pavir.1KG388700, Pavir.3KG389700, Pavir.1KG040300, Pavir.7KG259400, Pavir.3KG020200, Pavir.1NG319600, Pavir.8NG167600, Pavir.2NG616500, Pavir.3NG290800,
Pavir.5NG236100, Pavir.6NG184600, Pavir.3KG416600, Pavir.8NG070200, Pavir.9NG693300, Pavir.1NG044300, Pavir.9NG631300, Pavir.4KG252600, Pavir.1NG530400, Pavir.8NG010800, Pavir.1KG416300, Pavir.5KG533400, Pavir.6KG172400, Pavir.7NG167800, Pavir.7KG198100, Pavir.4KG015000, Pavir.7NG165500, Pavir.7NG337200, Pavir.7NG200800, Pavir.6NG194400, Pavir.5NG089100, Pavir.9NG454500, Pavir.9KG375900, Pavir.1KG493500, Pavir.J610600,
Pavir.J281000, Pavir.4NG289600, Pavir.J755900, Pavir.9NG146400, Pavir.6KG316900, Pavir.6KG356800, Pavir.9KG646700, Pavir.J474300, Pavir.7NG148600, Pavir.9KG043500, Pavir.9KG384100, Pavir.9KG063700, Pavir.3KG194000, Pavir.6KG400700, Pavir.6NG126700, Pavir.8NG111200, Pavir.J403200, Pavir.4NG185400, Pavir.8NG248800, Pavir.5KG111700, Pavir.3KG322900, Pavir.9KG335700, Pavir.1NG505000, Pavir.5NG074200, Pavir.5NG070200,
Pavir.3KG564900, Pavir.4KG076400, Pavir.1KG418500, Pavir.9KG476700, Pavir.J250800, Pavir.5KG108700, Pavir.J079400, Pavir.5KG769200, Pavir.1KG053700, Pavir.2NG558900, Pavir.J275300, Pavir.3KG151000, Pavir.1NG345200, Pavir.6KG227700, Pavir.9NG201600, Pavir.3KG338700, Pavir.3KG268100, Pavir.1KG447000, Pavir.3NG024300, Pavir.5KG742400, Pavir.9NG608600, Pavir.1KG014300, Pavir.9NG460700, Pavir.2NG199600, Pavir.7KG013000,
Pavir.6KG006400, Pavir.7KG190300, Pavir.2KG595000, Pavir.9NG706500, Pavir.J314500, Pavir.9NG193800, Pavir.7NG293000, Pavir.6KG340300, Pavir.8KG176400, Pavir.3KG158600, Pavir.6KG076700, Pavir.6KG382100, Pavir.8KG032800, Pavir.8KG210300, Pavir.8NG097900, Pavir.5KG485500, Pavir.2NG272600, Pavir.7NG405700, Pavir.9NG801000, Pavir.3NG143800, Pavir.1NG508600, Pavir.9KG345900, Pavir.1KG040200, Pavir.2KG173100, Pavir.2NG249000,
Pavir.1KG348400, Pavir.2KG447200, Pavir.9KG533900, Pavir.8KG345400, Pavir.9KG309500, Pavir.9KG344900, Pavir.1NG234900, Pavir.2KG426300, Pavir.2NG602700, Pavir.7KG133000, Pavir.9KG395100, Pavir.5KG565800, Pavir.1NG131600, Pavir.3KG255700, Pavir.5NG409600, Pavir.3KG367400, Pavir.3KG080400, Pavir.9NG618900, Pavir.4KG320700, Pavir.4NG290700, Pavir.J077500, Pavir.J206600, Pavir.6KG268100, Pavir.4KG131900, Pavir.9NG330900,
Pavir.7KG041300, Pavir.6KG243400, Pavir.2KG449800, Pavir.2KG439000, Pavir.1NG232400, Pavir.3NG252500, Pavir.4KG015200, Pavir.9NG805100, Pavir.5NG540600, Pavir.4KG212200, Pavir.7KG269600, Pavir.9KG117000, Pavir.4KG060100, Pavir.3KG577300, Pavir.9NG793100, Pavir.3KG064100, Pavir.4NG291300, Pavir.8NG089500, Pavir.3NG170000, Pavir.5KG527600, Pavir.9NG178700, Pavir.3NG226100, Pavir.2KG379400, Pavir.J676600, Pavir.2NG461000,
Pavir.3KG318600, Pavir.3NG063600, Pavir.5KG188400, Pavir.2KG244700, Pavir.4NG302500, Pavir.9NG739600, Pavir.2NG425400, Pavir.1NG161300, Pavir.8NG074600, Pavir.4NG034400, Pavir.9NG401600, Pavir.6NG289000, Pavir.6KG163300, Pavir.1NG405600, Pavir.7KG118600, Pavir.6NG338900, Pavir.4NG182900, Pavir.9NG278400, Pavir.9NG442700, Pavir.5KG657900, Pavir.7KG345400, Pavir.4NG045000, Pavir.7NG253800, Pavir.6NG340800, Pavir.4KG014800,
Pavir.2KG395300, Pavir.6KG354600, Pavir.1NG121400, Pavir.7NG405800

Regulon: Pavir.2NG529800 targets
